Cysteine and methionine metabolism in unclassified Anaeroplasmataceae (metagenomic species pangenome msp_1670)
Subsystem of Gut microbiome atlas model msp_1670, a genome-scale metabolic model of unclassified Anaeroplasmataceae (metagenomic species pangenome msp_1670). It holds 12 reactions.
The model file names no subsystems; reactions are grouped by the subsystem or pathway that their identifiers have in BiGG, VMH, KEGG or MetaCyc, so a group may be only a fragment of its pathway.

1. S-Adenosyl-L-homocysteine homocysteinylribohydrolase (rxn00143), EC 3.2.2.9
   H2O + S-Adenosyl-homocysteine <=> Adenine + S-Ribosylhomocysteine  (cytosol)

2. Methylthioadenosine methylthioribohydrolase (rxn01021), EC 3.2.2.16, 3.2.2.9
   H2O + 5-Methylthioadenosine <=> Adenine + 5-Methylthio-D-ribose  (cytosol)

3. serine O-acetyltransferase (rxn00423), EC 2.3.1.30
   Acetyl-CoA + L-Serine => CoA + O-Acetyl-L-serine  (cytosol)

4. O3-Acetyl-L-serine acetate-lyase (adding hydrogen sulfide) (rxn00649), EC 2.5.1.47, 2.5.1.65, 4.2.99.8
   H2S + O-Acetyl-L-serine => Acetate + H+ + L-Cysteine  (cytosol)

5. L-Cysteine L-homocysteine-lyase (deaminating) (rxn00566), EC 4.1.99.1, 4.4.1.1, 4.4.1.8
   H2O + L-Cysteine => NH3 + Pyruvate + H2S  (cytosol)

6. L-Cystine Lysteine-lyase (deaminating) (rxn01735), EC 4.4.1.1, 4.4.1.8
   H2O + L-Cystine <=> NH3 + Pyruvate + Thiocysteine  (cytosol)

7. L-Cysteine:oxygen oxidoreductase (rxn00645), EC 1.13.11.20
   O2 + L-Cysteine => H+ + 3-Sulfinoalanine  (cytosol)

8. L-Serine hydro-lyase (deaminating) (rxn00426), EC 4.3.1.17
   L-Serine <=> H2O + Dehydroalanine  (cytosol)

9. 5-Methyltetrahydrofolate:L-homocysteine S-methyltransferase (rxn00693), EC 2.1.1.13, 2.1.1.14
   5-Methyltetrahydrofolate + Homocysteine => L-Methionine + Tetrahydrofolate  (cytosol)

10. ATP:L-methione S-adenosyltransferase (rxn00126), EC 2.5.1.6
   H2O + ATP + L-Methionine <=> Phosphate + PPi + S-Adenosyl-L-methionine  (cytosol)

11. S-Adenosyl-L-methionine carboxy-lyase (rxn00127), EC 4.1.1.50
   S-Adenosyl-L-methionine + H+ => CO2 + S-Adenosylmethioninamine  (cytosol)

12. L-cysteate bisulfite-lyase (deaminating) (rxn07450), EC 4.4.1.25
   H2O + L-Cysteate => NH3 + Pyruvate + Sulfite  (cytosol)